Methylglyoxal degradation in Acinetobacter shaoyimingii

Class: Secondary metabolite metabolism. Proteins placed by automatic annotation (unreviewed entries).

Sub-pathway: (R)-lactate from methylglyoxal
Step 1 of 2: lactoylglutathione lyase (EC 4.4.1.5). Genes: gloA (G8E00_10515, A0A6G8RWN6)
  (R)-S-lactoylglutathione = methylglyoxal + glutathione [RHEA:19069]
Step 2 of 2: hydroxyacylglutathione hydrolase (EC 3.1.2.6). Genes: gloB (G8E00_10060, A0A6G8RWF5)
  an S-(2-hydroxyacyl)glutathione + H2O = a 2-hydroxy carboxylate + glutathione + H(+) [RHEA:21864]
